EMBL GEMs Bacillus niacini NBRC 15566: Glycolysis / Gluconeogenesis
Organism: Bacillus niacini NBRC 15566
20 reactions and 30 genes.
The model file names no subsystems; reactions are grouped by the subsystem or pathway that their identifiers have in BiGG, VMH, KEGG or MetaCyc, so a group may be only a fragment of its pathway.

reaction | equation | compartment | EC | gene rule | PMID
ALCD2y: Alcohol dehydrogenase (ethanol, NADP) | Ethanol + NADP+ <=> Acetaldehyde + H+ + NADPH | cytosol | 1.1.1.1, 1.1.1.184, 1.1.1.2 | WP_063252757.1 | -
ENO: Enolase | D-Glycerate 2-phosphate <=> H2O + Phosphoenolpyruvate | cytosol | 4.2.1.11 | eno | -
PYK: Pyruvate kinase | ADP + H+ + Phosphoenolpyruvate => ATP + Pyruvate | cytosol | 2.7.1.40 | WP_034676933.1 | -
LDH_L: L-lactate dehydrogenase | L-Lactate + NAD+ <=> H+ + NADH + Pyruvate | cytosol | 1.1.1.27 | WP_063251319.1 | -
PDH: Pyruvate dehydrogenase | CoA + NAD+ + Pyruvate => Acetyl-CoA + CO2 + NADH | cytosol | 2.3.1.12 | WP_063251556.1 and WP_063251557.1 and WP_063251558.1 and WP_063251655.1 | -
PPS: Phosphoenolpyruvate synthase | ATP + H2O + Pyruvate => AMP + 2 H+ + Phosphoenolpyruvate + Phosphate | cytosol | 2.7.9.2 | WP_063253335.1 | -
GCCc: Glycine-cleavage complex | NAD+ + Dihydrolipolprotein => H+ + NADH + Lipoylprotein | cytosol | 1.8.1.4 | WP_063251558.1 or WP_063252284.1 | -
PGM: Phosphoglycerate mutase | D-Glycerate 2-phosphate <=> 3-Phospho-D-glycerate | cytosol | 5.4.2.12 | ACN6MT_RS28870 or WP_063251762.1 | -
FBA: Fructose-bisphosphate aldolase | D-Fructose 1,6-bisphosphate <=> Dihydroxyacetone phosphate + Glyceraldehyde 3-phosphate | cytosol | 4.1.2.13 | WP_063254575.1 or WP_063254958.1 | -
TPI: Triose-phosphate isomerase | Dihydroxyacetone phosphate <=> Glyceraldehyde 3-phosphate | cytosol | 5.3.1.1 | WP_034674239.1 | -
GAPD: Glyceraldehyde-3-phosphate dehydrogenase | Glyceraldehyde 3-phosphate + NAD+ + Phosphate <=> 3-Phospho-D-glyceroyl phosphate + H+ + NADH | cytosol | 1.2.1.59 | gap | -
GAPDi_nadp: Glyceraldehyde-3-phosphate dehydrogenase (NAD(P)+) (phosphorylating) | 3-Phospho-D-glyceroyl phosphate + H+ + NADPH => Glyceraldehyde 3-phosphate + NADP+ + Phosphate | cytosol | 1.2.1.59 | ACN6MT_RS11670 | -
FBP: Fructose-bisphosphatase | D-Fructose 1,6-bisphosphate + H2O => D-Fructose 6-phosphate + Phosphate | cytosol | 3.1.3.11 | WP_063254577.1 or WP_063255340.1 | -
PFK: Phosphofructokinase | ATP + D-Fructose 6-phosphate => ADP + D-Fructose 1,6-bisphosphate + H+ | cytosol | 2.7.1.11 | pfkA | -
PGI: Glucose-6-phosphate isomerase | D-Glucose 6-phosphate <=> D-Fructose 6-phosphate | cytosol | 5.3.1.9 | WP_034674143.1 | -
G6PP: Glucose-6-phosphate phosphatase | D-Glucose 6-phosphate + H2O => D-Glucose + Phosphate | cytosol | 3.1.3.9 | WP_063251898.1 | -
HEX1: Hexokinase (D-glucose:ATP) | ATP + D-Glucose => ADP + D-Glucose 6-phosphate + H+ | cytosol | 2.7.1.2 | WP_034674109.1 or WP_034675566.1 or WP_063251409.1 | -
GLCP: Glycogen phosphorylase | Glycogen + Phosphate => D-Glucose 1-phosphate | cytosol | - | WP_034673543.1 | -
GLGC: Glucose-1-phosphate adenylyltransferase | ATP + D-Glucose 1-phosphate + H+ => ADPglucose + Diphosphate | cytosol | 2.7.7.27 | WP_034673551.1 or WP_034673554.1 | -
GLCS1: Glycogen synthase (ADPGlc) | ADPglucose => ADP + Glycogen + H+ | cytosol | 2.4.1.21 | WP_034673548.1 or WP_063251212.1 | -

Genes: WP_063252757.1, eno, WP_063254575.1, WP_063254958.1, WP_063254577.1, WP_063255340.1, WP_063251898.1, gap, ACN6MT_RS11670, WP_063251558.1, WP_063252284.1, WP_034673543.1, WP_034673548.1, WP_063251212.1, WP_034673551.1, WP_034673554.1, WP_034674109.1, WP_034675566.1, WP_063251409.1, WP_063251319.1, WP_063251556.1, WP_063251557.1, WP_063251655.1, pfkA, WP_034674143.1, ACN6MT_RS28870, WP_063251762.1, WP_063253335.1, WP_034676933.1, WP_034674239.1